Pathway: Proteasome - Candidatus Bathyarchaeota archaeon BA2
KEGG pathway barb03050
Organism: Candidatus Bathyarchaeota archaeon BA2 (Prokaryotes > Archaea > Bathyarchaeota > unclassified Bathyarchaeota)
Genes are placed on KEGG's reference pathway by orthology. The organism may not use every step.
Only part of this genome's gene assignments is listed here.
Class: Genetic Information Processing > Folding, sorting and degradation

[Genes]
- psmA (AOA66_0259): proteasome alpha subunit [K03432; EC 3.4.25.1]
- psmB_1 (AOA66_0225): proteasome beta subunit [K03433; EC 3.4.25.1]
- psmB_2 (AOA66_1644): proteasome beta subunit [K03433; EC 3.4.25.1]
